# Vitamin digestion and absorption - Danio aesculapii (panther danio)
KEGG pathway daes04977
Organism: Danio aesculapii (panther danio) (Eukaryotes > Animals > Fishes > Cypriniformes)
Derived from the reference map by orthology, which does not show that the pathway is active here.
Only part of this genome's gene assignments is listed here.
Class: Organismal Systems > Digestive system

[Interactions and regulation (reference wiring, genes placed by orthology)]
- cubn binds amn.
- Cyanocobalamin/Methylcobalamin/Cobamide coenzyme binds cubn.

[Genes]
- btd (130246642): biotinidase [K01435; EC 3.5.1.12]
- abcc1 (130221416): ATP-binding cassette, subfamily C (CFTR/MRP), member 1 [K05665; EC 7.6.2.3]
- 130221417: ATP-binding cassette, subfamily C (CFTR/MRP), member 1 [K05665; EC 7.6.2.3]
- 130221418: ATP-binding cassette, subfamily C (CFTR/MRP), member 1 [K05665; EC 7.6.2.3]
- abcc6a (130230517): ATP-binding cassette, subfamily C (CFTR/MRP), member 1 [K05665; EC 7.6.2.3]
- abcd4 (130218187): ATP-binding cassette, subfamily D (ALD), member 4 [K05678; EC 7.6.2.8]
- apoa1b (130241770): apolipoprotein A-I [K08757]
- scarb1 (130236036): scavenger receptor class B, member 1 [K13885]
- slc5a6b (130244892): solute carrier family 5 (sodium-dependent multivitamin transporter), member 6 [K14386]
- slc5a6a (130247461): solute carrier family 5 (sodium-dependent multivitamin transporter), member 6 [K14386]
- apoba (130244099): apolipoprotein B [K14462]
- slc19a1 (130230616): solute carrier family 19 (folate transporter), member 1 [K14609]
- slc46a1 (130241665): MFS transporter, PCFT/HCP family, solute carrier family 46 (folate transporter), member 1 [K14613]
- cubn (130218306): cubilin [K14616]
- lmbrd1 (130240028): LMBR1 domain-containing protein 1 [K14617]
- slc52a3-1 (130233438): riboflavin transporter 2 [K14620]
- slc52a3-2b (130243833): riboflavin transporter 2 [K14620]
- slc52a3-2a (130246970): riboflavin transporter 2 [K14620]
- plb1 (130244859): phospholipase B1, membrane-associated [K14621; EC 3.1.1.4, 3.1.1.5]
- amn (130221699): protein amnionless [K18259]
